# Pantothenate and CoA biosynthesis - Staphylococcus sp. AntiMn-1
KEGG pathway stap00770
Organism: Staphylococcus sp. AntiMn-1 (Prokaryotes > Bacteria > Bacilli > Staphylococcus)
Derived from the reference map by orthology, which does not show that the pathway is active here.
Only part of this genome's gene assignments is listed here.
Class: Metabolism > Metabolism of cofactors and vitamins

[Coenzyme A biosynthesis, pantothenate => CoA (module M00120, complete in this genome)]
Step 1: Pantothenate => D-4'-Phosphopantothenate. ATP + Pantothenate <=> ADP + D-4'-Phosphopantothenate (R03018, EC 2.7.1.33). Catalysed by type II pantothenate kinase: AOB58_2617.
Step 2: D-4'-Phosphopantothenate => (R)-4'-Phosphopantothenoyl-L-cysteine. CTP + D-4'-Phosphopantothenate + L-Cysteine <=> CMP + Diphosphate + (R)-4'-Phosphopantothenoyl-L-cysteine (R04231, EC 6.3.2.5). Catalysed by phosphopantothenoylcysteine decarboxylase / phosphopantothenate---cysteine ligase: AOB58_806.
Step 3: (R)-4'-Phosphopantothenoyl-L-cysteine => Pantetheine 4'-phosphate. (R)-4'-Phosphopantothenoyl-L-cysteine <=> Pantetheine 4'-phosphate + CO2 (R03269, EC 4.1.1.36). Catalysed by phosphopantothenoylcysteine decarboxylase / phosphopantothenate---cysteine ligase: AOB58_806.
Step 4: Pantetheine 4'-phosphate <=> Dephospho-CoA. ATP + Pantetheine 4'-phosphate <=> Diphosphate + Dephospho-CoA (R03035, EC 2.7.7.3). Catalysed by pantetheine-phosphate adenylyltransferase: AOB58_875.
Step 5: Dephospho-CoA => CoA. ATP + Dephospho-CoA <=> ADP + CoA (R00130, EC 2.7.1.24). Catalysed by dephospho-CoA kinase: AOB58_259.

[Pantothenate biosynthesis, valine/L-aspartate => pantothenate (module M00119, partly present)]
Step 1: L-Valine <=> 3-Methyl-2-oxobutanoic acid. L-Valine + 2-Oxoglutarate <=> 3-Methyl-2-oxobutanoic acid + L-Glutamate (R01214, EC 2.6.1.42). Catalysed by branched-chain amino acid aminotransferase: AOB58_1427.
Step 2: 3-Methyl-2-oxobutanoic acid => 2-Dehydropantoate. 5,10-Methylenetetrahydrofolate + 3-Methyl-2-oxobutanoic acid + H2O <=> Tetrahydrofolate + 2-Dehydropantoate (R01226, EC 2.1.2.11). Catalysed by 3-methyl-2-oxobutanoate hydroxymethyltransferase: AOB58_1980.
Step 3: 2-Dehydropantoate <=> (R)-Pantoate. Reaction R02472.
Step 4: New starting compound: L-Aspartate => beta-Alanine. Reaction R00489.
Step 5: (R)-Pantoate + beta-Alanine => Pantothenate. ATP + (R)-Pantoate + beta-Alanine <=> AMP + Diphosphate + Pantothenate (R02473, EC 6.3.2.1). Catalysed by pantoate--beta-alanine ligase: AOB58_1981.

[Further reactions]
3-Aminopropanal => beta-Alanine. 3-Aminopropanal + NAD+ + H2O <=> beta-Alanine + NADH + H+ (R00904, EC 1.2.1.3). Catalysed by aldehyde dehydrogenase (NAD+): AOB58_2625.
CoA + Apo-[acyl-carrier protein] => Acyl-carrier protein + Adenosine 3',5'-bisphosphate. CoA + Apo-[acyl-carrier protein] <=> Adenosine 3',5'-bisphosphate + Acyl-carrier protein (R01625, EC 2.7.8.7, 2.7.8.-). Catalysed by holo-[acyl-carrier protein] synthase: AOB58_2669; 4'-phosphopantetheinyl transferase: AOB58_1684.
Pyruvate => (S)-2-Acetolactate. (S)-2-Acetolactate + CO2 <=> 2 Pyruvate (R00226, EC 2.2.1.6). Catalysed by acetolactate synthase I/II/III large subunit: AOB58_16; acetolactate synthase I/III small subunit: AOB58_15.
(S)-2-Acetolactate => (R)-2,3-Dihydroxy-3-methylbutanoate. (R)-2,3-Dihydroxy-3-methylbutanoate + NADP+ <=> (S)-2-Acetolactate + NADPH + H+ (R04439, EC 1.1.1.86). Catalysed by ketol-acid reductoisomerase: AOB58_14.
Pantetheine => Pantetheine 4'-phosphate. ATP + Pantetheine <=> ADP + Pantetheine 4'-phosphate (R02971, EC 2.7.1.33). Catalysed by type II pantothenate kinase: AOB58_2617.
N-((R)-Pantothenoyl)-L-cysteine => (R)-4'-Phosphopantothenoyl-L-cysteine. ATP + N-((R)-Pantothenoyl)-L-cysteine <=> ADP + (R)-4'-Phosphopantothenoyl-L-cysteine (R04391, EC 2.7.1.33). Catalysed by type II pantothenate kinase: AOB58_2617.

[Modules complete in this genome]
Valine/isoleucine biosynthesis, pyruvate => valine / 2-oxobutanoate => isoleucine (M00019)
Coenzyme A biosynthesis, pantothenate => CoA (M00120)
